Organism: Streptomyces rubrolavendulae. Proteins placed by automatic annotation (unreviewed entries).

Other members. Genes: acuC (A4G23_03161, A0A1D8G4A9)

Pathway: acetoin degradation (ketone degradation) in Streptomyces rubrolavendulae.
